Organism: Spirodela polyrhiza
Source: MapMan bin assignment (PLAZA 5.0)

Genes assigned to this bin (1):
- Spipo0G0016200

MapMan bin: Carbohydrate metabolism > nucleotide sugar biosynthesis > UDP-N-acetylglucosamine biosynthesis > de novo biosynthesis > N-acetylglucosamine-phosphate mutase
Identifier: 3.13.9.1.3
Parent bin: Carbohydrate metabolism > nucleotide sugar biosynthesis > UDP-N-acetylglucosamine biosynthesis > de novo biosynthesis
